EMBL GEMs Plesiocystis pacifica SIR 1: Anaplerotic Reactions
Organism: Plesiocystis pacifica SIR 1
6 reactions and 7 genes.
The model file names no subsystems; reactions are grouped by the subsystem or pathway that their identifiers have in BiGG, VMH, KEGG or MetaCyc, so a group may be only a fragment of its pathway.

1. Isocitrate lyase, EC 4.1.3.1
   Isocitrate => Glyoxylate + Succinate  (cytosol)
   Genes: WP_045117450.1

2. Malate synthase, EC 2.3.3.9
   Acetyl-CoA + Glyoxylate + H2O => CoA + H+ + L-Malate  (cytosol)
   Genes: WP_006976446.1

3. Malic enzyme (NADP), EC 1.1.1.40
   L-Malate + NADP+ => CO2 + NADPH + Pyruvate  (cytosol)
   Genes: WP_006970037.1

4. Inorganic diphosphatase, EC 3.6.1.1
   H2O + Diphosphate => H+ + 2 Phosphate  (cytosol)
   Genes: WP_006975622.1 or WP_086001316.1 or WP_086001666.1

5. Inorganic triphosphatase, EC 3.6.1.25
   H2O + Inorganic triphosphate => H+ + Phosphate + Diphosphate  (cytosol)
   Genes: WP_006975622.1 or WP_086001316.1

6. Phosphoenolpyruvate carboxykinase, EC 4.1.1.49
   ATP + Oxaloacetate => ADP + CO2 + Phosphoenolpyruvate  (cytosol)
   Genes: WP_006975532.1

Genes: WP_045117450.1, WP_006976446.1, WP_006970037.1, WP_006975622.1, WP_086001316.1, WP_086001666.1, WP_006975532.1